Pathway: Vancomycin resistance - Burkholderia mayonis
KEGG pathway buu01502
Organism: Burkholderia mayonis (Prokaryotes > Bacteria > Betaproteobacteria > Burkholderia)
Projected from a reference pathway through KEGG orthologs, so not all of it need apply to this organism.
Class: Human Diseases > Drug resistance: antimicrobial

[Genes]
  WS70_22255: D-alanyl-D-alanine dipeptidase [K08641; EC 3.4.13.22]
  WS70_02610: D-alanine--D-alanine ligase [K01921; EC 6.3.2.4]
  WS70_06770: alanine racemase [K01775; EC 5.1.1.1]
  WS70_20885: alanine racemase [K01775; EC 5.1.1.1]
  WS70_02580: UDP-N-acetylmuramoyl-tripeptide--D-alanyl-D-alanine ligase [K01929; EC 6.3.2.10]
  WS70_02585: phospho-N-acetylmuramoyl-pentapeptide-transferase [K01000; EC 2.7.8.13]
  WS70_02600: UDP-N-acetylglucosamine--N-acetylmuramyl-(pentapeptide) pyrophosphoryl-undecaprenol N-acetylglucosamine transferase [K02563; EC 2.4.1.227]
